# Cytokine-cytokine receptor interaction - Chelonia mydas (green sea turtle)
KEGG pathway cmy04060
Organism: Chelonia mydas (green sea turtle) (Eukaryotes > Animals > Reptiles > Testudines)
The steps and any description are KEGG's general ones. This genome's genes are matched to them by orthology.
Class: Environmental Information Processing > Signaling molecules and interaction

Cytokines are soluble extracellular proteins or glycoproteins that are crucial intercellular regulators and mobilizers of cells engaged in innate as well as adaptive inflammatory host defenses, cell growth, differentiation, cell death, angiogenesis, and development and repair processes aimed at the restoration of homeostasis. Cytokines are released by various cells in the body, usually in response to an activating stimulus, and they induce responses through binding to specific receptors on the cell surface of target cells. Cytokines can be grouped by structure into different families and their receptors can likewise be grouped.

## Interactions and regulation (reference wiring, genes placed by orthology)
- IL6 activates the complex of IL6ST + IL6R.
- 102937742 [IFNA] group (102937742 [IFNA], 102940750 [IFNA], 119566681 [IFNA], 119566683 [IFNA], 119566686 [IFNA], 119566689 [IFNA], 119566690 [IFNA], 119566691 [IFNA], 119566692 [IFNA], 119566694 [IFNA], 119566697 [IFNA], 119566698 [IFNA], 119566699 [IFNA], 119566702 [IFNA], 119566704 [IFNA], 119566705 [IFNA], 119566706 [IFNA], 119566708 [IFNA], 119566709 [IFNA], 119566710 [IFNA], 122466284 [IFNA]) activates the complex of IFNAR2 + IFNAR1.
- TNF activates TNFRSF1A and 102933534 [TNFRSF1B].
- 102946389 [CCL19] activates ACKR4 and CCR7.
- 102946613 [CCL21] activates ACKR4 and CCR7.
- 102933740 [IL8]/114020184 [IL8]/119563574 [IL8] activates 102935676 [CXCR2].
- IL7 activates the complex of IL7R + IL2RG.
- IL11 activates the complex of IL11RA + IL6ST.
- IL12A/IL12B/114020927 [IL12B] activates the complex of IL12RB2 + IL12RB1.
- IL23A activates the complex of IL12RB1 + IL23R.
- IFNG activates the complex of IFNGR2 + IFNGR1.
- LTA activates TNFRSF1A, 102933534 [TNFRSF1B] and 102929418 [TNFRSF14]/102948300 [TNFRSF14].
- TNFSF14 activates 102929418 [TNFRSF14]/102948300 [TNFRSF14].
- FASLG activates FAS.
- TGFB1 is linked to the complex of TGFBR1 + TGFBR2/102946534 [TGFBR2] (relation type not given).
- TGFB2 is linked to the complex of TGFBR1 + TGFBR2/102946534 [TGFBR2] (relation type not given).
- TGFB3 is linked to the complex of TGFBR1 + TGFBR2/102946534 [TGFBR2] and the complex of ACVRL1 + TGFBR2/102946534 [TGFBR2] (relation type not given).
- 102937339 [BMP2] activates the complex of BMPR1A + ACVR2A, the complex of BMPR1A + ACVR2B, the complex of BMPR1A + BMPR2, the complex of ACVR2A + BMPR1B, the complex of BMPR1B + ACVR2B and the complex of BMPR2 + BMPR1B.
- BMP4 activates the complex of BMPR1A + ACVR2A, the complex of BMPR1A + ACVR2B, the complex of BMPR1A + BMPR2, the complex of ACVR2A + BMPR1B, the complex of BMPR1B + ACVR2B and the complex of BMPR2 + BMPR1B.
- GDF5 activates the complex of BMPR1A + ACVR2A, the complex of BMPR1A + ACVR2B, the complex of BMPR1A + BMPR2, the complex of ACVR2A + BMPR1B, the complex of BMPR1B + ACVR2B and the complex of BMPR2 + BMPR1B.
- GDF6 activates the complex of BMPR1A + ACVR2A, the complex of BMPR1A + ACVR2B, the complex of BMPR1A + BMPR2, the complex of ACVR2A + BMPR1B, the complex of BMPR1B + ACVR2B and the complex of BMPR2 + BMPR1B.
- 102936683 [CCL5] activates CCR4 and 102930284 [CCR5]/102942686 [CCR5]/102942912 [CCR5].
- 119566067 [CXCL10]/119566068 [CXCL10]/119566069 [CXCL10] activates CXCR3.
- 114020851 [CXCL11] activates CXCR3.
- IL15 activates the complex of IL15RA + IL2RG + IL2RB.
- IL21 activates the complex of IL21R + IL2RG.
- EBI3 activates the complex of IL27RA + IL6ST.
- 102933972 [IL1B]/102936298 [IL1B] activates the complex of IL1RAP + 102937532 [IL1R1] and IL1R2.
- 102932918 [IL1RN] activates IL1R2.
- 102932918 [IL1RN] inhibits the complex of IL1RAP + 102937532 [IL1R1].
- TNFSF10 activates 102937275 [TNFRSF10A_B]/102943585 [TNFRSF10A_B].
- GDF2 is linked to the complex of ACVRL1 + ACVR2A and the complex of ACVRL1 + BMPR2 (relation type not given).
- BMP10 is linked to the complex of ACVRL1 + ACVR2A and the complex of ACVRL1 + BMPR2 (relation type not given).
- INHA is linked to ACVR2A and ACVR2B (relation type not given).
- BMP3 is linked to ACVR2B (relation type not given).
- GDF7 activates the complex of BMPR1A + ACVR2A, the complex of BMPR1A + ACVR2B, the complex of BMPR1A + BMPR2, the complex of ACVR2A + BMPR1B, the complex of BMPR1B + ACVR2B and the complex of BMPR2 + BMPR1B.
- BMP15 activates the complex of BMPR2 + BMPR1B.
- CXCL13/114021036 [CXCL13] activates CXCR3 and CXCR5.
- CXCL12 activates CXCR4 and ACKR3.
- CLCF1 activates the complex of CNTFR + LIFR + IL6ST.
- CNTF activates the complex of CNTFR + LIFR + IL6ST.
- CTF1 activates the complex of LIFR + IL6ST.
- 102935850 [LIF] activates the complex of LIFR + IL6ST.
- IL18 activates the complex of IL18RAP + IL18R1.
- EDA activates EDAR.
- EDA activates EDA2R.
- NGF activates NGFR/102947773 [NGFR].
- GDF10 is linked to the complex of ACVR1B + ACVR2A (relation type not given).
- GDF11 is linked to the complex of TGFBR1 + ACVR2A, the complex of TGFBR1 + ACVR2B, the complex of ACVR1B + ACVR2A and the complex of ACVR1B + ACVR2B (relation type not given).
- TNFSF11 activates TNFRSF11B and TNFRSF11A.
- TNFSF8 activates TNFRSF8.
- INHBA is linked to the complex of ACVR1B + ACVR2A and the complex of ACVR1B + ACVR2B (relation type not given).
- INHBB is linked to the complex of ACVR1B + ACVR2A, the complex of ACVR1B + ACVR2B, the complex of ACVR1C + ACVR2A and the complex of ACVR1C + ACVR2B (relation type not given).
- GDF1 is linked to the complex of ACVR1B + ACVR2A, the complex of ACVR1B + ACVR2B, the complex of ACVR1C + ACVR2A and the complex of ACVR1C + ACVR2B (relation type not given).
- 102929656 [NODAL] is linked to the complex of ACVR1B + ACVR2A, the complex of ACVR1B + ACVR2B, the complex of ACVR1C + ACVR2A and the complex of ACVR1C + ACVR2B (relation type not given).
- MSTN activates the complex of TGFBR1 + ACVR2B and the complex of ACVR1B + ACVR2B.
- BMP5 activates the complex of ACVR2A + ACVR1, the complex of ACVR1 + ACVR2B, the complex of BMPR2 + ACVR1, the complex of BMPR1A + ACVR2A, the complex of BMPR1A + ACVR2B, the complex of BMPR1A + BMPR2, the complex of BMPR1B + ACVR2A, the complex of BMPR1B + ACVR2B and the complex of BMPR2 + BMPR1B.
- BMP6 activates the complex of ACVR2A + ACVR1, the complex of ACVR1 + ACVR2B, the complex of BMPR2 + ACVR1, the complex of BMPR1A + ACVR2A, the complex of BMPR1A + ACVR2B, the complex of BMPR1A + BMPR2, the complex of BMPR1B + ACVR2A, the complex of BMPR1B + ACVR2B and the complex of BMPR2 + BMPR1B.
- BMP7 activates the complex of ACVR2A + ACVR1, the complex of ACVR1 + ACVR2B, the complex of BMPR2 + ACVR1, the complex of BMPR1A + ACVR2A, the complex of BMPR1A + ACVR2B, the complex of BMPR1A + BMPR2, the complex of BMPR1B + ACVR2A, the complex of BMPR1B + ACVR2B and the complex of BMPR2 + BMPR1B.
- 102943445 [BMP8] activates the complex of ACVR2A + ACVR1, the complex of ACVR1 + ACVR2B, the complex of BMPR2 + ACVR1, the complex of BMPR1A + ACVR2A, the complex of BMPR1A + ACVR2B, the complex of BMPR1A + BMPR2, the complex of BMPR1B + ACVR2A, the complex of BMPR1B + ACVR2B and the complex of BMPR2 + BMPR1B.
- 102943199 [XCL] activates XCR1.
- IL10 activates the complex of IL10RB + IL10RA.
- IL17A/102932214 [IL17F] activates the complex of IL17RA + IL17RC.
- IL17B activates IL17RB.
- IL17C activates IL17RE.
- CD40LG activates CD40.
- TNFSF9 activates TNFRSF9.
- TNFSF4 activates TNFRSF4.
- TNFSF18 activates TNFRSF18.
- GDF9 is linked to the complex of ACVR1B + BMPR2 (relation type not given).
- CCL20/102934459 [CCL20] activates 102933024 [CCR6]/102942346 [CCR6].
- EPO activates EPOR.
- 102937830 [GH] activates GHR.
- PRL/102944759 [PRL] activates PRLR.
- THPO activates MPL.
- 102943358 [IL20] activates the complex of IL20RA + IL20RB and the complex of IL22RA1 + IL20RB.
- IL22 activates the complex of IL10RB + IL22RA1.
- IL26 activates the complex of IL20RA + IL10RB.
- IL16 activates CD4.
- TNFSF13B activates TNFRSF17, TNFRSF13B and TNFRSF13C.
- AMH is linked to the complex of ACVR1 + AMHR2 and the complex of BMPR1A + AMHR2 (relation type not given).
- CSF3 activates CSF3R.
- LEP activates LEPR.
- IL34 activates CSF1R.
- CSF1 activates CSF1R.

## Genes
- NGF (102944320): beta-nerve growth factor [K02582]
- NGFR (102935599): tumor necrosis factor receptor superfamily member 16 [K02583]
- 102947773: tumor necrosis factor receptor superfamily member 16 [K02583]
- TNF (102936332): tumor necrosis factor [K03156]
- TNFRSF1A (102942749): tumor necrosis factor receptor superfamily member 1A isoform X8 [K03158]
- CD40 (102941434): tumor necrosis factor receptor superfamily member 5 isoform X1 [K03160]
- CD40LG (102945133): LOW QUALITY PROTEIN: CD40 ligand [K03161]
- CCR4 (102946138): C-C chemokine receptor type 4 [K04179]
- 102930284: C-C chemokine receptor type 5 [K04180]
- 102942686: C-C chemokine receptor type 5 [K04180]
- 102942912: C-C chemokine receptor type 5 isoform X2 [K04180]
- 102933024: C-C chemokine receptor type 6 [K04181]
- 102942346: C-C chemokine receptor type 6 [K04181]
- CCR7 (102930940): C-C chemokine receptor type 7 isoform X1 [K04182]
- 102929400: C-C chemokine receptor type 8 [K04183]
- 102946817: C-C chemokine receptor type 8 [K04183]
- 102930724: C-C chemokine receptor type 9 [K04184]
- CCR9 (102930946): C-C chemokine receptor type 9 isoform X1 [K04184]
- CCR10 (102943830): C-C chemokine receptor type 10 [K04185]
- ACKR4 (102946024): atypical chemokine receptor 4 [K04186]
- CXCR3 (102933996): C-X-C chemokine receptor type 3 isoform X1 [K04188]
- CXCR4 (102947229): C-X-C chemokine receptor type 4 [K04189]
- CXCR5 (102942176): C-X-C chemokine receptor type 5 [K04190]
- CXCR6 (102946247): C-X-C chemokine receptor type 6 [K04191]
- CX3CR1 (102946366): CX3C chemokine receptor 1 [K04192]
- XCR1 (102930509): chemokine XC receptor 1 [K04193]
- ACKR3 (102930704): atypical chemokine receptor 3 [K04304]
- 102937532: interleukin-1 receptor type 1 [K04386]
- IL1R2 (102937756): interleukin-1 receptor type 2 isoform X1 [K04387]
- 102946534: LOW QUALITY PROTEIN: TGF-beta receptor type-2 [K04388; EC 2.7.11.30]
- TGFBR2 (102947040): TGF-beta receptor type-2 isoform X1 [K04388; EC 2.7.11.30]
- FASLG (102937724): tumor necrosis factor ligand superfamily member 6 [K04389]
- FAS (102944566): tumor necrosis factor receptor superfamily member 6 isoform X1 [K04390]
- 102933972: interleukin 1 beta [K04519]
- 102936298: interleukin 1 beta [K04519]
- BMP4 (102932745): bone morphogenetic protein 4 [K04662]
- BMP5 (102935952): bone morphogenetic protein 5 [K04663]
- GDF5 (102946381): growth differentiation factor 5 [K04664]
- AMH (102944341): anti-mullerian hormone [K04665]
- 102929656: nodal [K04666]
- INHBA (102938020): inhibin beta A chain [K04667]
- ACVR2A (102945188): activin receptor type-2A isoform X2 [K04670; EC 2.7.11.30]
- BMPR2 (102929585): bone morphogenetic protein receptor type-2 isoform X1 [K04671; EC 2.7.11.30]
- AMHR2 (102943295): anti-Muellerian hormone type-2 receptor [K04672; EC 2.7.11.30]
- BMPR1A (102939323): bone morphogenetic protein receptor type-1A [K04673; EC 2.7.11.30]
- TGFBR1 (102942001): TGF-beta receptor type-1 isoform X1 [K04674; EC 2.7.11.30]
- ACVR1 (102948189): activin receptor type-1 isoform X1 [K04675; EC 2.7.11.30]
- IFNG (102947470): interferon gamma [K04687]
- TNFSF10 (102945208): tumor necrosis factor ligand superfamily member 10 isoform X1 [K04721]
- 102937275: tumor necrosis factor receptor superfamily member 6 [K04722]
- 102943585: tumor necrosis factor receptor superfamily member 10A isoform X4 [K04722]
- IL1RAP (102940652): interleukin 1 receptor accessory protein [K04723]
- 102937422: cytokine receptor common subunit beta isoform X2 [K04738]
- 102944393: cytokine receptor common subunit beta-like [K04738]
- 102935676: C-X-C chemokine receptor type 2 [K05050]
- IL6R (102929351): interleukin-6 receptor subunit alpha [K05055]
- IL11RA (102946161): interleukin 11 receptor alpha [K05056]
- OSMR (102931480): oncostatin M receptor [K05057]
- LIFR (102945659): leukemia inhibitory factor receptor [K05058]
- CNTFR (102929847): ciliary neurotrophic factor receptor [K05059]
- IL6ST (102933394): interleukin-6 receptor subunit beta [K05060]
- CSF3R (102931914): granulocyte colony-stimulating factor receptor isoform X1 [K05061]
- LEPR (102945650): leptin receptor isoform X2 [K05062]
- IL12RB1 (114022446): interleukin-12 receptor subunit beta-1 [K05063]
- IL12RB2 (102947382): interleukin 12 receptor beta-2 [K05064]
- IL23R (102934858): interleukin 23 receptor [K05065]
- 102940756: LOW QUALITY PROTEIN: granulocyte-macrophage colony-stimulating factor receptor subunit alpha [K05066]
- IL5RA (102940083): interleukin-5 receptor subunit alpha [K05067]
- IL2RA (102937403): interleukin-2 receptor subunit alpha isoform X1 [K05068]
- IL2RB (102936500): interleukin-2 receptor subunit beta [K05069]
- IL2RG (102933244): cytokine receptor common subunit gamma isoform X3 [K05070]
- IL4R (102929479): interleukin-4 receptor subunit alpha isoform X2 [K05071]
- IL7R (102932302): interleukin-7 receptor subunit alpha isoform X2 [K05072]
- 102948367: interleukin-9 receptor isoform X1 [K05073]
- IL15RA (114018524): interleukin-15 receptor subunit alpha isoform X1 [K05074]
- IL21R (102946561): LOW QUALITY PROTEIN: interleukin-21 receptor [K05075]
- IL13RA1 (102935958): interleukin-13 receptor subunit alpha-1 isoform X1 [K05076]
- IL13RA2 (102941697): interleukin-13 receptor subunit alpha-2 [K05077]
- CRLF2 (102937358): thymic stromal-derived lymphopoietin receptor [K05078]
- EPOR (102940437): erythropoietin receptor [K05079]
- GHR (102936927): growth hormone receptor isoform X2 [K05080]
- PRLR (102931167): prolactin receptor isoform X1 [K05081]
- MPL (102940524): thrombopoietin receptor isoform X1 [K05082]
- CSF1R (102937993): macrophage colony-stimulating factor 1 receptor isoform X1 [K05090; EC 2.7.10.1]
- IFNAR1 (102945791): interferon receptor 1 [K05130]
- IFNAR2 (102945561): interferon receptor 2 [K05131]
- IFNGR1 (102936486): interferon gamma receptor 1 [K05132]
- IFNGR2 (102929704): interferon gamma receptor 2 [K05133]
- IL10RA (102939733): interleukin-10 receptor subunit alpha [K05134]
- IL10RB (102929478): interleukin-10 receptor subunit beta isoform X1 [K05135]
- IL20RA (102941168): interleukin 20 receptor alpha [K05136]
- IL20RB (102947072): interleukin 20 receptor beta [K05137]
- IL22RA1 (114021328): interleukin 22 receptor alpha 1 [K05138]
- IFNLR1 (102934582): interferon lambda receptor 1 [K05140]
- 102933534: tumor necrosis factor receptor superfamily member 1B isoform X1 [K05141]
- TNFRSF4 (102933912): tumor necrosis factor receptor superfamily member 4 isoform X2 [K05142]
- TNFRSF8 (102933766): tumor necrosis factor receptor superfamily member 8 isoform X1 [K05145]
- TNFRSF9 (102932513): tumor necrosis factor receptor superfamily member 9 [K05146]
- TNFRSF11A (102947144): tumor necrosis factor receptor superfamily member 11A isoform X1 [K05147]
- TNFRSF11B (102939155): tumor necrosis factor receptor superfamily member 11B [K05148]
- TNFRSF12A (119566284): tumor necrosis factor receptor superfamily member 12A [K05149]
- TNFRSF13B (102940832): tumor necrosis factor receptor superfamily member 13B isoform X1 [K05150]
- TNFRSF13C (114019646): tumor necrosis factor receptor superfamily member 13C [K05151]
- 102929418: tumor necrosis factor receptor superfamily member 14 isoform X2 [K05152]
- 102948300: tumor necrosis factor receptor superfamily member 14 isoform X1 [K05152]
- TNFRSF17 (102939565): tumor necrosis factor receptor superfamily member 17 [K05153]
- TNFRSF18 (102942486): tumor necrosis factor receptor superfamily member 18 [K05154]
- TNFRSF19 (102933034): tumor necrosis factor receptor superfamily member 19 [K05155]
- RELT (102937647): tumor necrosis factor receptor superfamily member 19-like [K05156]
- TNFRSF21 (102947637): tumor necrosis factor receptor superfamily member 21 [K05157]
- EDAR (102945313): tumor necrosis factor receptor superfamily member EDAR [K05162]
- EDA2R (102946408): tumor necrosis factor receptor superfamily member 27 [K05163]
- IL17RA (102940560): interleukin-17 receptor A isoform X1 [K05164]
- IL17RB (102936751): interleukin 17 receptor B [K05165]
- IL17RC (102941202): interleukin 17 receptor C [K05166]
- IL17RE (102940979): interleukin 17 receptor E [K05168]
- IL33R (102944780): interleukin 1 receptor-like 1 [K05171]
- IL18R1 (102944555): interleukin-18 receptor 1 isoform X1 [K05173]
- IL18RAP (102944333): interleukin-18 receptor accessory protein [K05174]
- IL6 (102935916): interleukin 6 [K05405]
- IL12A (102945506): LOW QUALITY PROTEIN: interleukin-12 subunit alpha [K05406]
- 102937742: interferon alpha [K05414]
- 102940750: interferon alpha [K05414]
- 119566681: interferon alpha [K05414]
- 119566683: interferon alpha [K05414]
- 119566686: interferon alpha [K05414]
- 119566689: interferon alpha [K05414]
- 119566690: interferon alpha [K05414]
- 119566691: interferon alpha [K05414]
- 119566692: interferon alpha [K05414]
- 119566694: interferon alpha [K05414]
- 119566697: interferon alpha [K05414]
- 119566698: interferon alpha [K05414]
- 119566699: interferon alpha [K05414]
- 119566702: interferon alpha [K05414]
- 119566704: interferon alpha [K05414]
- 119566705: interferon alpha [K05414]
- 119566706: interferon alpha [K05414]
- 119566708: interferon alpha [K05414]
- 119566709: interferon alpha [K05414]
- 119566710: interferon alpha [K05414]
- 122466284: interferon alpha [K05414]
- IL11 (102947034): interleukin 11 [K05417]
- 102935850: leukemia inhibitory factor [K05419]
- CNTF (102935183): ciliary neurotrophic factor [K05420]
- CLCF1 (102931503): cardiotrophin-like cytokine factor 1 [K05421]
- CTF1 (102935196): cardiotrophin 1 [K05422]
- CSF3 (102929617): granulocyte colony-stimulating factor [K05423]
- LEP (102932266): leptin [K05424]
- IL12B (102939116): interleukin-12 subunit beta [K05425]
- 114020927: interleukin 12B [K05425]
- IL23A (119564285): interleukin 23 subunit alpha [K05426]
- IL7 (102945832): interleukin 7 [K05431]
- IL15 (102931184): interleukin 15 [K05433]
- IL21 (122465509): interleukin 21 [K05434]
- EPO (102937326): erythropoietin [K05437]
- 102937830: somatotropin [K05438]
- PRL (102931458): prolactin [K05439]
- 102944759: prolactin [K05439]
- IL10 (102943573): interleukin 10 [K05443]
- IL22 (102930288): interleukin 22 [K05445]
- IL26 (114020839): interleukin 26 [K05446]
- CSF1 (102929703): macrophage colony-stimulating factor 1 isoform X2 [K05453]
- LTA (102936098): lymphotoxin alpha (TNF superfamily, member 1) [K05468]
- TNFSF4 (102930789): tumor necrosis factor ligand superfamily member 4 [K05469]
- TNFSF8 (102931072): tumor necrosis factor ligand superfamily member 8 [K05471]
- TNFSF9 (114019147): tumor necrosis factor ligand superfamily member 9 [K05472]
- TNFSF11 (102947527): tumor necrosis factor ligand superfamily member 11 [K05473]
- TNFSF13B (102930623): tumor necrosis factor ligand superfamily member 13B [K05476]
- TNFSF14 (102933254): tumor necrosis factor ligand superfamily member 14 [K05477]
- TNFSF15 (102940591): tumor necrosis factor ligand superfamily member 15 [K05478]
- TNFSF18 (102937957): tumor necrosis factor ligand superfamily member 18 [K05479]
- EDA (102929961): ectodysplasin-A [K05480]
- 102932918: interleukin-36 receptor antagonist protein isoform X1 [K05481]
- IL18 (102933793): interleukin 18 [K05482]
- IL17B (102946472): interleukin 17B [K05490]
- IL17C (102946773): interleukin 17C [K05491]
- IL17D (102939057): interleukin 17D [K05492]
- 102932214: interleukin 17F [K05494]
- IL17A (102947528): interleukin 17F [K05494]
- GDF1 (102939694): growth differentiation factor 1 [K05495]
- BMP3 (102945123): bone morphogenetic protein 3 [K05496]
- MSTN (102936316): growth differentiation factor 8 [K05497]
- BMP15 (102930193): bone morphogenetic protein 15 [K05498]
- INHA (102933352): inhibin, alpha [K05500]
- GDF2 (102935779): growth differentiation factor 2 [K05503]
- 102943199: C motif chemokine [K05507]
- 102946389: C-C motif chemokine 19 [K05512]
- CD4 (102933832): T-cell surface glycoprotein CD4 [K06454]
- THPO (102937299): thrombopoietin [K06854]
- 102933740: interleukin 8 [K10030]
- 114020184: interleukin 8 [K10030]
- 119563574: interleukin 8 [K10030]
- CXCL12 (102932326): C-X-C motif chemokine 12 [K10031]
- CXCL13 (102939961): C-X-C motif chemokine 13 [K10032]
- 114021036: C-X-C motif chemokine 13 [K10032]
- CXCL14 (102944486): C-X-C motif chemokine 14 [K10033]
- 102936683: C-C motif chemokine 5 [K12499]
- 119566067: C-X-C motif chemokine 10 [K12671]
- 119566068: C-X-C motif chemokine 10 [K12671]
- 119566069: C-X-C motif chemokine 10 [K12671]
- 114020851: C-X-C motif chemokine 11 [K12672]
- TGFB1 (114022153): transforming growth factor beta-1 proprotein [K13375]
- TGFB2 (102946116): transforming growth factor beta-2 proprotein [K13376]
- TGFB3 (102929710): transforming growth factor beta-3 proprotein isoform X1 [K13377]
- ACVR1B (102936225): activin receptor type-1B isoform X1 [K13567; EC 2.7.11.30]
- ACVR1C (102929309): activin receptor type-1C isoform X1 [K13568; EC 2.7.11.30]
- BMPR1B (102945112): bone morphogenetic protein receptor type-1B [K13578; EC 2.7.11.30]
- ACVRL1 (102940838): serine\/threonine-protein kinase receptor R3 isoform X1 [K13594; EC 2.7.11.30]
- ACVR2B (102930932): activin receptor type-2B isoform X4 [K13596; EC 2.7.11.30]
- CCL20 (102934235): C-C motif chemokine 20 [K14625]
- 102934459: C-C motif chemokine 20 [K14625]
- 102946613: C-C motif chemokine 21 [K16062]
- BMP6 (102930945): bone morphogenetic protein 6 [K16620]
- BMP7 (102933329): bone morphogenetic protein 7 [K16621]
- 102943445: bone morphogenetic protein 8 [K16622]
- IL27RA (102942028): interleukin 27 receptor alpha [K19598]
- GDF6 (102929524): growth differentiation factor 6 [K20012]
- GDF7 (102931120): growth differentiation factor 7 [K20013]
- 102937339: bone morphogenetic protein 2 [K21283]
- IL16 (102942412): interleukin 16 [K22628]
- IL31RA (102937770): interleukin 31 receptor subunit alpha [K22630]
- IL34 (102937757): interleukin 34 [K22633]
- 102943358: interleukin 20 [K22667]
- BMP10 (102945121): bone morphogenetic protein 10 [K22670]
- GDF9 (119563546): growth differentiation factor 9 [K22673]
- GDF10 (102935558): growth differentiation factor 10 [K22674]
- GDF11 (102947913): growth differentiation factor 11 [K22679]
- INHBB (102943342): inhibin beta B chain [K22687]
- 102941152: inhibin beta C chain [K22688]
- EBI3 (102940926): interleukin 27 subunit beta [K24476]
- RELL1 (102939286): RELT-like protein [K26541]
- RELL2 (102941176): RELT-like protein [K26541]
